Pathway: Valine, leucine and isoleucine biosynthesis - Staphylococcus parequorum
KEGG pathway spak00290
Organism: Staphylococcus parequorum (Prokaryotes > Bacteria > Bacilli > Staphylococcus)
Genes are placed on KEGG's reference pathway by orthology. The organism may not use every step.
Only part of this genome's gene assignments is listed here.
Class: Metabolism > Amino acid metabolism

Reactions
- L-Threonine => 2-Oxobutanoate. L-Threonine <=> 2-Oxobutanoate + Ammonia (R00996, EC 4.3.1.19). Catalysed by threonine dehydratase: ilvA (AAA453_06235).
- (R)-2-Methylmalate => 2-Methylmaleate. (R)-2-Methylmalate <=> 2-Methylmaleate + H2O (R03896, EC 4.2.1.35). Catalysed by 3-isopropylmalate/(R)-2-methylmalate dehydratase small subunit: leuD (AAA453_06240).
- 2-Methylmaleate => D-erythro-3-Methylmalate. 2-Methylmaleate + H2O <=> D-erythro-3-Methylmalate (R03898, EC 4.2.1.35). Catalysed by 3-isopropylmalate/(R)-2-methylmalate dehydratase small subunit: leuD.
- alpha-Isopropylmalate <=> 2-Isopropylmaleate. alpha-Isopropylmalate <=> 2-Isopropylmaleate + H2O (R03968, EC 4.2.1.33). Catalysed by 3-isopropylmalate/(R)-2-methylmalate dehydratase small subunit: leuD.
- (2R,3S)-3-Isopropylmalate <=> 2-Isopropylmaleate. (2R,3S)-3-Isopropylmalate <=> 2-Isopropylmaleate + H2O (R04001, EC 4.2.1.33). Catalysed by 3-isopropylmalate/(R)-2-methylmalate dehydratase small subunit: leuD.

Modules complete in this genome
- Isoleucine biosynthesis, threonine => 2-oxobutanoate => isoleucine (M00570)
